Leucodelphinidin biosynthesis

Organism: Eragrostis curvula
Source: Plant Reactome R-ECU-1119322; GO: obsolete leucoanthocyanidin biosynthetic process (GO:0051557)

Inferred computationally, by protein orthology, from the curated rice pathway; names of forms and residue numbers follow that pathway's proteins.

Parent pathway: Secondary metabolism

Steps:

Step 1. dihydrokaempferol + NADPH + H+ + O2 -> dihydroquercetin + NADP+ + H2O
dihydrokaempferol + NADPH + H+ + O2 → dihydroquercetin + NADP+ + H2O
Takes place in: cytosol
Catalysed by: flavonoid-3-hydroxylase, flavonoid 3'-monooxygenase activity (EC 1.14.14.82)
Where:
  dihydroquercetin = (+)-taxifolin
  flavonoid-3-hydroxylase = any of EJB05_22359, EJB05_22368

Members (2): EJB05_22359, EJB05_22368